Phenylalanine, tyrosine and tryptophan biosynthesis - Streptomyces coelicolor
KEGG pathway sco00400
Organism: Streptomyces coelicolor (Prokaryotes > Bacteria > Actinomycetota > Streptomyces)
Derived from the reference map by orthology, which does not show that the pathway is active here.
Class: Metabolism > Amino acid metabolism

[Tryptophan biosynthesis, chorismate => tryptophan (module M00023, complete in this genome)]
(1) Chorismate => Anthranilate. Chorismate + Ammonia <=> Anthranilate + Pyruvate + H2O (R00985, EC 4.1.3.27). Catalysed by anthranilate synthase component I: trpE3 (SCO2043), trpE2 (SCO3214); anthranilate synthase component II: trpG (SCO3213). Alternatively: Chorismate + L-Glutamine <=> Anthranilate + Pyruvate + L-Glutamate (R00986, EC 4.1.3.27). Catalysed by anthranilate synthase component I: trpE3, trpE2; anthranilate synthase component II: trpG.
(2) Anthranilate <=> N-(5-Phospho-D-ribosyl)anthranilate. N-(5-Phospho-D-ribosyl)anthranilate + Diphosphate <=> Anthranilate + 5-Phospho-alpha-D-ribose 1-diphosphate (R01073, EC 2.4.2.18). Catalysed by anthranilate phosphoribosyltransferase: trpD1 (SCO2147), trpD2 (SCO3212).
(3) N-(5-Phospho-D-ribosyl)anthranilate <=> 1-(2-Carboxyphenylamino)-1-deoxy-D-ribulose 5-phosphate (R03509, EC 5.3.1.24). Catalysed by phosphoribosyl isomerase A: SC4G6.19c (SCO2050).
(4) 1-(2-Carboxyphenylamino)-1-deoxy-D-ribulose 5-phosphate <=> Indoleglycerol phosphate. 1-(2-Carboxyphenylamino)-1-deoxy-D-ribulose 5-phosphate <=> Indoleglycerol phosphate + CO2 + H2O (R03508, EC 4.1.1.48). Catalysed by indole-3-glycerol phosphate synthase: trpC1 (SCO2039), trpC2 (SCO3211).
(5) Indoleglycerol phosphate <=> L-Tryptophan. L-Serine + Indoleglycerol phosphate <=> L-Tryptophan + D-Glyceraldehyde 3-phosphate + H2O (R02722, EC 4.2.1.20). Catalysed by tryptophan synthase alpha chain: trpA (SCO2036); tryptophan synthase beta chain: trpB (SCO2037).

[Shikimate pathway, phosphoenolpyruvate + erythrose-4P => chorismate (module M00022, partly present)]
(1) Phosphoenolpyruvate + D-Erythrose 4-phosphate => 2-Dehydro-3-deoxy-D-arabino-heptonate 7-phosphate. Phosphoenolpyruvate + D-Erythrose 4-phosphate + H2O <=> 2-Dehydro-3-deoxy-D-arabino-heptonate 7-phosphate + Orthophosphate (R01826, EC 2.5.1.54). Catalysed by 3-deoxy-7-phosphoheptulonate synthase: SC6E10.09c (SCO2115), SCE8.03c (SCO3210).
(2) 2-Dehydro-3-deoxy-D-arabino-heptonate 7-phosphate => 3-Dehydroquinate. 2-Dehydro-3-deoxy-D-arabino-heptonate 7-phosphate <=> 3-Dehydroquinate + Orthophosphate (R03083, EC 4.2.3.4). Catalysed by 3-dehydroquinate synthase: SC9C5.18c (SCO1494).
(3) 3-Dehydroquinate <=> 3-Dehydroshikimate. 3-Dehydroquinate <=> 3-Dehydroshikimate + H2O (R03084, EC 4.2.1.10). Catalysed by 3-dehydroquinate dehydratase II: SCC54.21c (SCO1961).
(4) 3-Dehydroshikimate <=> Shikimate. Reaction R02413. No gene is listed for this step.
(5) Shikimate => Shikimate 3-phosphate. ATP + Shikimate <=> ADP + Shikimate 3-phosphate (R02412, EC 2.7.1.71). Catalysed by shikimate kinase: SC9C5.19c (SCO1495).
(6) Shikimate 3-phosphate <=> 5-O-(1-Carboxyvinyl)-3-phosphoshikimate. Phosphoenolpyruvate + Shikimate 3-phosphate <=> Orthophosphate + 5-O-(1-Carboxyvinyl)-3-phosphoshikimate (R03460, EC 2.5.1.19). Catalysed by 3-phosphoshikimate 1-carboxyvinyltransferase: SC7E4.09c (SCO5212), aroA (SCO6819).
(7) 5-O-(1-Carboxyvinyl)-3-phosphoshikimate => Chorismate. 5-O-(1-Carboxyvinyl)-3-phosphoshikimate <=> Chorismate + Orthophosphate (R01714, EC 4.2.3.5). Catalysed by chorismate synthase: SC9C5.20c (SCO1496).

[Phenylalanine biosynthesis, chorismate => phenylpyruvate => phenylalanine (module M00024, partly present)]
(1) Chorismate <=> Prephenate (R01715, EC 5.4.99.5). Catalysed by chorismate mutase: SC7H2.33c (SCO2019); chorismate mutase: SCD63.16c (SCO4784); chorismate mutase: SCI51.02c (SCO1762).
(2) Prephenate => Phenylpyruvate. Prephenate <=> Phenylpyruvate + H2O + CO2 (R01373, EC 4.2.1.51). Catalysed by prephenate dehydratase: SCD78.29c (SCO3962).
(3) Phenylpyruvate <=> L-Phenylalanine. L-Phenylalanine + 2-Oxoglutarate <=> Phenylpyruvate + L-Glutamate (R00694, EC 2.6.1.1, 2.6.1.9). Catalysed by aspartate aminotransferase: SCD82.16c (SCO4645); histidinol-phosphate aminotransferase: SCI39.06 (SCO1859), SC4G6.22c (SCO2053), SCD78.11 (SCO3944).

[Tyrosine biosynthesis, chorismate => HPP => tyrosine (module M00025, partly present)]
(1) Chorismate <=> Prephenate. Reaction R01715 (SC7H2.33c, SCD63.16c, SCI51.02c), as in step 1 of module M00024.
(2) Prephenate <=> 3-(4-Hydroxyphenyl)pyruvate. Prephenate + NAD+ <=> 3-(4-Hydroxyphenyl)pyruvate + CO2 + NADH + H+ (R01728, EC 1.3.1.12). Catalysed by prephenate dehydrogenase: SCI51.01c (SCO1761), SCE8.14c (SCO3221).
(3) 3-(4-Hydroxyphenyl)pyruvate <=> L-Tyrosine. L-Tyrosine + 2-Oxoglutarate <=> 3-(4-Hydroxyphenyl)pyruvate + L-Glutamate (R00734, EC 2.6.1.1, 2.6.1.9). Catalysed by aspartate aminotransferase: SCD82.16c; histidinol-phosphate aminotransferase: SCI39.06, SC4G6.22c, SCD78.11.

[Further reactions]
  L-Arogenate => L-Phenylalanine. L-Arogenate <=> L-Phenylalanine + H2O + CO2 (R00691, EC 4.2.1.51). Catalysed by prephenate dehydratase: SCD78.29c.
  Indoleglycerol phosphate <=> Indole. Indoleglycerol phosphate <=> Indole + D-Glyceraldehyde 3-phosphate (R02340, EC 4.2.1.20). Catalysed by tryptophan synthase alpha chain: trpA; tryptophan synthase beta chain: trpB.
  Indole => L-Tryptophan. L-Serine + Indole <=> L-Tryptophan + H2O (R00674, EC 4.2.1.20). Catalysed by tryptophan synthase alpha chain: trpA; tryptophan synthase beta chain: trpB.

[Modules complete in this genome]
  Tryptophan biosynthesis, chorismate => tryptophan (M00023)
